1-deoxy-D-xylulose 5-phosphate biosynthesis in Malaciobacter pacificus

Class: Metabolic intermediate biosynthesis. Proteins placed by automatic annotation (unreviewed entries).

Sub-pathway: 1-deoxy-D-xylulose 5-phosphate from D-glyceraldehyde 3-phosphate and pyruvate
Step 1 of 1: 1-deoxy-D-xylulose-5-phosphate synthase (EC 2.2.1.7). Genes: dxs (APAC_0256, A0A5C2H4T6)
  D-glyceraldehyde 3-phosphate + pyruvate + H(+) = 1-deoxy-D-xylulose 5-phosphate + CO2 [RHEA:12605]
